Glutathione biosynthesis in Methylomicrobium album BG8

Class: Sulfur metabolism. Proteins placed by automatic annotation (unreviewed entries).

Sub-pathway: glutathione from L-cysteine and L-glutamate
Step 1 of 2: glutamate--cysteine ligase (EC 6.3.2.2). Genes: gshA (Metal_3689, H8GHL8)
  L-cysteine + L-glutamate + ATP = gamma-L-glutamyl-L-cysteine + ADP + phosphate + H(+) [RHEA:13285]
Step 2 of 2: glutathione synthase (EC 6.3.2.3). Genes: gshB (Metal_1195, H8GIH9)
  gamma-L-glutamyl-L-cysteine + glycine + ATP = glutathione + ADP + phosphate + H(+) [RHEA:13557]
